Polypeptide chain elongation in Smittium mucronatum

Class: Protein biosynthesis. Proteins placed by automatic annotation (unreviewed entries).

Other members. Genes: MEF1 (AYI68_g932, A0A1R0H6X9)
